Glycogen biosynthesis in Alkalicella caledoniensis

Class: Glycan biosynthesis. Proteins placed by automatic annotation (unreviewed entries).

Member: glucose-1-phosphate adenylyltransferase (EC 2.7.7.27). Genes: glgC (HYG86_02770, A0A7G9W4Z5)
  alpha-D-glucose 1-phosphate + ATP + H(+) = ADP-alpha-D-glucose + diphosphate [RHEA:12120]
Member: starch synthase (EC 2.4.1.21). Genes: glgA (HYG86_02760, A0A7G9WD31)
  [(1->4)-alpha-D-glucosyl](n) + ADP-alpha-D-glucose = [(1->4)-alpha-D-glucosyl](n+1) + ADP + H(+) [RHEA:18189]
Other members. Genes: glgB (HYG86_00970, A0A7G9W432)
